Protein lipoylation via endogenous pathway in Flavobacterium saccharophilum

Class: Protein modification. Proteins placed by automatic annotation (unreviewed entries).

Sub-pathway: protein N(6)-(lipoyl)lysine from octanoyl-[acyl-carrier-protein]
Step 1 of 2: lipoyl(octanoyl) transferase (EC 2.3.1.181). Genes: lipB (SAMN05444366_3918, A0A1M7L361)
  octanoyl-[ACP] + L-lysyl-[protein] = N(6)-octanoyl-L-lysyl-[protein] + holo-[ACP] + H(+) [RHEA:17665]
Step 2 of 2: lipoyl synthase (EC 2.8.1.8). Genes: lipA (SAMN05444366_3600, A0A1M7K1F8)
  [[Fe-S] cluster scaffold protein carrying a second [4Fe-4S](2+) cluster] + N(6)-octanoyl-L-lysyl-[protein] + 2 oxidized [2Fe-2S]-[ferredoxin] + 2 S-adenosyl-L-methionine + 4 H(+) = [[Fe-S] cluster scaffold protein] + N(6)-[(R)-dihydrolipoyl]-L-lysyl-[protein] + 4 Fe(3+) + 2 hydrogen sulfide + 2 5'-deoxyadenosine + 2 L-methionine + 2 reduced [2Fe-2S]-[ferredoxin] [RHEA:16585]
